Organism: Advenella kashmirensis WT001, genome GCF_000219915.2 (Betaproteobacteria); 11 of 15 orthologous groups of one pathway present.

- NuoB, NADH:ubiquinone oxidoreductase 20 kD subunit (chain B) or related Fe-S oxidoreductase (COG0377; EC 7.1.1.2): TKWG_RS07635 (WP_014750293.1, 162 aa)
  a ubiquinone + NADH + 5 H(+)(in) = a ubiquinol + NAD(+) + 4 H(+)(out)
- NuoD, NADH:ubiquinone oxidoreductase 49 kD subunit (chain D) (COG0649; EC 7.1.1.2): TKWG_RS07645 (WP_014750295.1, 418 aa)
  a ubiquinone + NADH + 5 H(+)(in) = a ubiquinol + NAD(+) + 4 H(+)(out)
- NuoK, NADH:ubiquinone oxidoreductase subunit 11 or 4L (chain K) (COG0713; EC 7.1.1.2): TKWG_RS07680 (WP_014750301.1, 108 aa)
  a ubiquinone + NADH + 5 H(+)(in) = a ubiquinol + NAD(+) + 4 H(+)(out)
- NuoA, NADH:ubiquinone oxidoreductase subunit 3 (chain A) (COG0838; EC 7.1.1.2): TKWG_RS07630 (WP_014750292.1, 119 aa)
  a ubiquinone + NADH + 5 H(+)(in) = a ubiquinol + NAD(+) + 4 H(+)(out)
- NuoJ, NADH:ubiquinone oxidoreductase subunit 6 (chain J) (COG0839; EC 7.1.1.2): TKWG_RS07675 (WP_014750300.1, 212 aa)
  a ubiquinone + NADH + 5 H(+)(in) = a ubiquinol + NAD(+) + 4 H(+)(out)
- NuoC, NADH:ubiquinone oxidoreductase 27 kD subunit (chain C) (COG0852; EC 7.1.1.2): TKWG_RS07640 (WP_014750294.1, 204 aa)
  a ubiquinone + NADH + 5 H(+)(in) = a ubiquinol + NAD(+) + 4 H(+)(out)
- NuoN, NADH:ubiquinone oxidoreductase subunit 2 (chain N) (COG1007; EC 7.1.1.2): TKWG_RS07695 (WP_041709167.1, 494 aa)
  a ubiquinone + NADH + 5 H(+)(in) = a ubiquinol + NAD(+) + 4 H(+)(out)
- NuoG, NADH dehydrogenase/NADH:ubiquinone oxidoreductase 75 kD subunit (chain G) (COG1034; EC 7.1.1.2): TKWG_RS07660 (WP_014750298.1, 775 aa)
  a ubiquinone + NADH + 5 H(+)(in) = a ubiquinol + NAD(+) + 4 H(+)(out)
- NuoI, Formate hydrogenlyase subunit 6/NADH:ubiquinone oxidoreductase 23 kD subunit (chain I) (COG1143; EC 7.1.1.2): TKWG_RS07670 (WP_014750299.1, 162 aa), TKWG_RS16370 (WP_014751910.1, 83 aa)
  a ubiquinone + NADH + 5 H(+)(in) = a ubiquinol + NAD(+) + 4 H(+)(out)
- NuoF, NADH:ubiquinone oxidoreductase, NADH-binding 51 kD subunit (chain F) (COG1894; EC 7.1.1.2): TKWG_RS05540 (WP_014749892.1, 519 aa), TKWG_RS07655 (WP_014750297.1, 453 aa)
  a ubiquinone + NADH + 5 H(+)(in) = a ubiquinol + NAD(+) + 4 H(+)(out)
- NuoE, NADH:ubiquinone oxidoreductase 24 kD subunit (chain E) (COG1905; EC 7.1.1.2): TKWG_RS05545 (WP_041709893.1, 163 aa), TKWG_RS07650 (WP_014750296.1, 164 aa)
  a ubiquinone + NADH + 5 H(+)(in) = a ubiquinol + NAD(+) + 4 H(+)(out)
Not found in this genome: NuoH (COG1005), NuoM (COG1008), NuoL (COG1009), NDUFA12 (COG3761)

Pathway or system: NADH dehydrogenase.
